Lipoprotein biosynthesis (signal peptide cleavage) in Tateyamaria omphalii

Class: Protein modification. Proteins placed by automatic annotation (unreviewed entries).

Other members. Genes: lspA (BWR18_18045, A0A1P8MZ86)
